AGORA2 Roseburia intestinalis ERR1022474: Sulfur metabolism
Organism: Roseburia intestinalis ERR1022474
3 reactions and 5 genes.

1. AMP,sulfite:(FAD) oxidoreductase (AMPSO3OX), EC 1.8.99.2
   AMP + FAD + 2 H+ + Sulfite <-> 5-adenylyl sulfate(2-) + FADH2  (cytosol)
   Genes: ERR1022474.contigs.RAST.CDS.2802 and ERR1022474.contigs.RAST.CDS.2801
   MetaNetX MNXR85785

2. Sulfate adenyltransferase (SADT2), EC 2.7.7.4
   ATP + GTP + H2O + sulfate -> 5-adenylyl sulfate(2-) + GDP + phosphate + Diphosphate  (cytosol)
   Genes: ERR1022474.contigs.RAST.CDS.2800 and ERR1022474.contigs.RAST.CDS.2799
   MetaNetX MNXR69878

3. Thioredoxin reductase (EC 1.8.1.9) (TRDRr)
   H+ + NADPH + Oxidized thioredoxin <-> NADP+ + Reduced thioredoxin  (cytosol)
   Genes: ERR1022474.contigs.RAST.CDS.3025
   MetaNetX MNXR84310